Transferases: transferring aldehyde or ketonic groups (EC 2.2) in the metabolic network rhea_XANCP of Xanthomonas campestris pv. campestris (strain ATCC 33913 / DSM 3586 / NCPPB 528 / LMG 568 / P 25)

- transaldolase: beta-D-fructose 6-phosphate + D-erythrose 4-phosphate <=> D-glyceraldehyde 3-phosphate + D-sedoheptulose 7-phosphate [generic compartment 1]. Genes: XCC0830. EC 2.2.1.2
- 1-deoxy-D-xylulose-5-phosphate synthase: D-glyceraldehyde 3-phosphate + H(+) + pyruvate <=> CO2 + 1-deoxy-D-xylulose 5-phosphate [generic compartment 1]. Genes: XCC2434. EC 2.2.1.7
